Organism: Devosia insulae DS-56. Proteins placed by automatic annotation (unreviewed entries).

Sub-pathway: CDP-diacylglycerol from sn-glycerol 3-phosphate
Step 3 of 3: phosphatidate cytidylyltransferase (EC 2.7.7.41). Genes: VW23_027340 (A0A1E5XK98)
  a 1,2-diacyl-sn-glycero-3-phosphate + CTP + H(+) = a CDP-1,2-diacyl-sn-glycerol + diphosphate [RHEA:16229]

Pathway: CDP-diacylglycerol biosynthesis (phospholipid metabolism) in Devosia insulae DS-56.
